RNA biosynthesis > RNA polymerase II-dependent transcription > transcription co-activation > MEDIATOR complex > tail module > component MED23
Lupinus albus, MapMan bin assignment (PLAZA 5.0)

Identifier: 15.3.4.4.3.7
Parent bin: RNA biosynthesis > RNA polymerase II-dependent transcription > transcription co-activation > MEDIATOR complex > tail module

Genes assigned to this bin (2):
- Lalb_Chr13g0290691
- Lalb_Chr16g0387721
